MapMan bin: Coenzyme metabolism > molybdenum cofactor biosynthesis > modification > molybdopterin sulfurase (ABA3)
Species: Acer truncatum
Database: MapMan bin assignment (PLAZA 5.0)
Identifier: 7.1.4.1
Parent bin: Coenzyme metabolism > molybdenum cofactor biosynthesis > modification

Genes assigned to this bin (2):
- Atru.chr1.169
- Atru.chr1.178
